L-proline biosynthesis in Actinotalea fermentans

Class: Amino-acid biosynthesis. Proteins placed by automatic annotation (unreviewed entries).

Sub-pathway: L-glutamate 5-semialdehyde from L-glutamate
Step 1 of 2: glutamate 5-kinase (EC 2.7.2.11). Genes: proB (AFE02nite_02380, A0A511YTI7)
  L-glutamate + ATP = L-glutamyl 5-phosphate + ADP [RHEA:14877]
Step 2 of 2: glutamate-5-semialdehyde dehydrogenase (EC 1.2.1.41). Genes: proA (AFE02nite_02390, A0A511YTJ1)
  L-glutamate 5-semialdehyde + phosphate + NADP(+) = L-glutamyl 5-phosphate + NADPH + H(+) [RHEA:19541]

Sub-pathway: L-proline from L-glutamate 5-semialdehyde
Step 1 of 1: pyrroline-5-carboxylate reductase (EC 1.5.1.2). Genes: proC (AFE02nite_27080, A0A511Z0I8)
  L-proline + NAD(+) = (S)-1-pyrroline-5-carboxylate + NADH + 2 H(+) [RHEA:14105]
  L-proline + NADP(+) = (S)-1-pyrroline-5-carboxylate + NADPH + 2 H(+) [RHEA:14109]

Not placed at a step:
Other members. Genes: AFE02nite_16610 (A0A511YXK1)
